Isopentenyl diphosphate biosynthesis via DXP pathway in Corynebacterium flavescens

Class: Isoprenoid biosynthesis. Proteins placed by automatic annotation (unreviewed entries).

Sub-pathway: isopentenyl diphosphate from 1-deoxy-D-xylulose 5-phosphate
Step 1 of 6: 1-deoxy-D-xylulose-5-phosphate reductoisomerase (EC 1.1.1.267). Genes: dxr (CFLV_07700, A0A1L7CMI9)
  2-C-methyl-D-erythritol 4-phosphate + NADP(+) = 1-deoxy-D-xylulose 5-phosphate + NADPH + H(+) [RHEA:13717]
Step 2 of 6: 2-C-methyl-D-erythritol 4-phosphate cytidylyltransferase (EC 2.7.7.60). Genes: ispD (CFLV_11000, A0A1L7CP79)
  2-C-methyl-D-erythritol 4-phosphate + CTP + H(+) = 4-CDP-2-C-methyl-D-erythritol + diphosphate [RHEA:13429]
Step 3 of 6: 4-(cytidine 5'-diphospho)-2-C-methyl-D-erythritol kinase (EC 2.7.1.148). Genes: ispE (CFLV_04295, A0A1L7CKT7)
  4-CDP-2-C-methyl-D-erythritol + ATP = 4-CDP-2-C-methyl-D-erythritol 2-phosphate + ADP + H(+) [RHEA:18437]
Step 4 of 6: 2-C-methyl-D-erythritol 2,4-cyclodiphosphate synthase (EC 4.6.1.12). Genes: ispF (CFLV_10995, A0A1L7CP76)
  4-CDP-2-C-methyl-D-erythritol 2-phosphate = 2-C-methyl-D-erythritol 2,4-cyclic diphosphate + CMP [RHEA:23864]
Step 5 of 6: (E)-4-hydroxy-3-methylbut-2-enyl-diphosphate synthase (flavodoxin) (EC 1.17.7.3). Genes: ispG (CFLV_07690, A0A1L7CMK4)
  (2E)-4-hydroxy-3-methylbut-2-enyl diphosphate + oxidized [flavodoxin] + H2O + 2 H(+) = 2-C-methyl-D-erythritol 2,4-cyclic diphosphate + reduced [flavodoxin] [RHEA:43604]
Step 6 of 6: 4-hydroxy-3-methylbut-2-enyl diphosphate reductase (EC 1.17.7.4). Genes: ispH (CFLV_04680, A0A1L7CL58)
  dimethylallyl diphosphate + 2 oxidized [2Fe-2S]-[ferredoxin] + H2O = (2E)-4-hydroxy-3-methylbut-2-enyl diphosphate + 2 reduced [2Fe-2S]-[ferredoxin] + 2 H(+) [RHEA:24825]
  isopentenyl diphosphate + 2 oxidized [2Fe-2S]-[ferredoxin] + H2O = (2E)-4-hydroxy-3-methylbut-2-enyl diphosphate + 2 reduced [2Fe-2S]-[ferredoxin] + 2 H(+) [RHEA:24488]
